Organism: Digitaria exilis
Source: MapMan bin assignment (PLAZA 5.0)

Genes assigned to this bin (2):
- Dexi3B01G0028300
- Dexi3A01G0027350

MapMan bin: Solute transport > carrier-mediated transport > APC superfamily > NCS-2 family > purine transporter (AZG)
Identifier: 24.2.3.3.1
Parent bin: Solute transport > carrier-mediated transport > APC superfamily > NCS-2 family
